NAD(+) biosynthesis in Ditibartonella choladocola

Class: Cofactor biosynthesis. Proteins placed by automatic annotation (unreviewed entries).

Sub-pathway: nicotinate D-ribonucleotide from nicotinate
Step 1 of 1: nicotinate phosphoribosyltransferase (EC 6.3.4.21). Genes: pncB (BBC0122_002340, A0A1U9MF55)
  5-phospho-alpha-D-ribose 1-diphosphate + nicotinate + ATP + H2O = nicotinate beta-D-ribonucleotide + ADP + phosphate + diphosphate [RHEA:36163]

Sub-pathway: deamido-NAD(+) from nicotinate D-ribonucleotide
Step 1 of 1: nicotinate-nucleotide adenylyltransferase (EC 2.7.7.18). Genes: nadD (BBC0122_005670, A0A1U9MFR6)
  nicotinate beta-D-ribonucleotide + ATP + H(+) = deamido-NAD(+) + diphosphate [RHEA:22860]

Sub-pathway: NAD(+) from deamido-NAD(+) (L-Gln route)
Step 1 of 1: NAD(+) synthase (glutamine-hydrolyzing) (EC 6.3.5.1). Genes: nadE (BBC0122_010980, A0A1U9MHJ8)
  deamido-NAD(+) + L-glutamine + ATP + H2O = L-glutamate + AMP + diphosphate + NAD(+) + H(+) [RHEA:24384]
